L-isoleucine biosynthesis in Priestia megaterium QM B1551

Class: Amino-acid biosynthesis. Proteins placed by automatic annotation (unreviewed entries).

Sub-pathway: 2-oxobutanoate from L-threonine
Step 1 of 1: threonine ammonia-lyase (EC 4.3.1.19). Genes: ilvA (BMQ_4058, D5DPW9)
  L-threonine = 2-oxobutanoate + NH4(+) [RHEA:22108]

Sub-pathway: L-isoleucine from 2-oxobutanoate
Step 1 of 4: acetolactate synthase (EC 2.2.1.6). Genes: ilvH (BMQ_4699, D5DTM6), ilvB (BMQ_4700, D5DTM7)
  2 pyruvate + H(+) = (2S)-2-acetolactate + CO2 [RHEA:25249]
Step 2 of 4: ketol-acid reductoisomerase (NADP(+)) (EC 1.1.1.86); ketol-acid reductoisomerase [NAD(P)(+)] (EC 1.1.1.383). Genes: ilvC (BMQ_4698, D5DTM5)
  (2R)-2,3-dihydroxy-3-methylbutanoate + NADP(+) = (2S)-2-acetolactate + NADPH + H(+) [RHEA:22068]
  (2R,3R)-2,3-dihydroxy-3-methylpentanoate + NADP(+) = (S)-2-ethyl-2-hydroxy-3-oxobutanoate + NADPH + H(+) [RHEA:13493]
Step 3 of 4: dihydroxy-acid dehydratase (EC 4.2.1.9). Genes: ilvD (BMQ_2510, D5DSU9)
  (2R)-2,3-dihydroxy-3-methylbutanoate = 3-methyl-2-oxobutanoate + H2O [RHEA:24809]
  (2R,3R)-2,3-dihydroxy-3-methylpentanoate = (S)-3-methyl-2-oxopentanoate + H2O [RHEA:27694]
Step 4 of 4: branched-chain-amino-acid transaminase (EC 2.6.1.42). Genes: ilvK (BMQ_2513, D5DT88)
  L-valine + 2-oxoglutarate = 3-methyl-2-oxobutanoate + L-glutamate [RHEA:24813]
  L-isoleucine + 2-oxoglutarate = (S)-3-methyl-2-oxopentanoate + L-glutamate [RHEA:24801]
  L-leucine + 2-oxoglutarate = 4-methyl-2-oxopentanoate + L-glutamate [RHEA:18321]
